GDP-L-fucose biosynthesis via de novo pathway in Oceanococcus atlanticus

Class: Nucleotide-sugar biosynthesis. Proteins placed by automatic annotation (unreviewed entries).

Sub-pathway: GDP-L-fucose from GDP-alpha-D-mannose
Step 2 of 2: GDP-L-fucose synthase (EC 1.1.1.271). Genes: fcl (ATO7_04720, A0A1Y1SHK5)
  GDP-beta-L-fucose + NADP(+) = GDP-4-dehydro-alpha-D-rhamnose + NADPH + H(+) [RHEA:18885]
